Regulon: LOC103852120 targets (part 1 of 2)
Species: Brassica rapa
Database: PlantRegMap

Genes with the motif in their promoter (2856):
LOC103827508, LOC103827533, LOC103827559, LOC103827595, LOC103827597, LOC103827600, LOC103827616, LOC103827626, LOC103827676, LOC103827735, LOC103827810, LOC103827829, LOC103827833, LOC103827837, LOC103827918, LOC103827924, LOC103827937, LOC103827938, LOC103827950, LOC103827958, LOC103827986, LOC103827987, LOC103828023, LOC103828031, LOC103828032,
LOC103828045, LOC103828051, LOC103828059, LOC103828066, LOC103828091, LOC103828093, LOC103828105, LOC103828113, LOC103828114, LOC103828120, LOC103828133, LOC103828147, LOC103828148, LOC103828155, LOC103828169, LOC103828170, LOC103828172, LOC103828174, LOC103828188, LOC103828201, LOC103828213, LOC103828227, LOC103828233, LOC103828266, LOC103828329,
LOC103828346, LOC103828365, LOC103828391, LOC103828393, LOC103828413, LOC103828476, LOC103828477, LOC103828506, LOC103828507, LOC103828538, LOC103828547, LOC103828555, LOC103828558, LOC103828592, LOC103828594, LOC103828597, LOC103828635, LOC103828682, LOC103828720, LOC103828754, LOC103828792, LOC103828805, LOC103828817, LOC103828822, LOC103828827,
LOC103828837, LOC103828838, LOC103828868, LOC103828873, LOC103828885, LOC103828909, LOC103828930, LOC103828961, LOC103828962, LOC103828995, LOC103829007, LOC103829012, LOC103829063, LOC103829064, LOC103829077, LOC103829081, LOC103829085, LOC103829086, LOC103829108, LOC103829119, LOC103829121, LOC103829125, LOC103829140, LOC103829148, LOC103829151,
LOC103829164, LOC103829196, LOC103829197, LOC103829201, LOC103829209, LOC103829223, LOC103829254, LOC103829275, LOC103829296, LOC103829309, LOC103829319, LOC103829334, LOC103829368, LOC103829369, LOC103829390, LOC103829398, LOC103829425, LOC103829432, LOC103829453, LOC103829455, LOC103829456, LOC103829480, LOC103829517, LOC103829522, LOC103829527,
LOC103829537, LOC103829586, LOC103829597, LOC103829602, LOC103829603, LOC103829642, LOC103829668, LOC103829718, LOC103829799, LOC103829825, LOC103829841, LOC103829863, LOC103829874, LOC103829876, LOC103829890, LOC103829903, LOC103829941, LOC103829942, LOC103829960, LOC103829976, LOC103829980, LOC103829981, LOC103829989, LOC103830064, LOC103830078,
LOC103830093, LOC103830124, LOC103830139, LOC103830141, LOC103830144, LOC103830171, LOC103830172, LOC103830175, LOC103830178, LOC103830210, LOC103830211, LOC103830214, LOC103830233, LOC103830254, LOC103830261, LOC103830270, LOC103830271, LOC103830281, LOC103830295, LOC103830312, LOC103830329, LOC103830367, LOC103830370, LOC103830372, LOC103830386,
LOC103830395, LOC103830397, LOC103830398, LOC103830399, LOC103830438, LOC103830444, LOC103830492, LOC103830501, LOC103830513, LOC103830527, LOC103830534, LOC103830556, LOC103830590, LOC103830618, LOC103830631, LOC103830632, LOC103830654, LOC103830685, LOC103830704, LOC103830713, LOC103830728, LOC103830735, LOC103830755, LOC103830761, LOC103830762,
LOC103830808, LOC103830856, LOC103830891, LOC103830934, LOC103830938, LOC103830974, LOC103830982, LOC103831000, LOC103831004, LOC103831007, LOC103831018, LOC103831019, LOC103831045, LOC103831046, LOC103831053, LOC103831074, LOC103831078, LOC103831080, LOC103831094, LOC103831113, LOC103831147, LOC103831150, LOC103831190, LOC103831258, LOC103831268,
LOC103831287, LOC103831302, LOC103831316, LOC103831341, LOC103831350, LOC103831380, LOC103831389, LOC103831396, LOC103831404, LOC103831484, LOC103831504, LOC103831514, LOC103831530, LOC103831542, LOC103831544, LOC103831575, LOC103831588, LOC103831594, LOC103831595, LOC103831639, LOC103831648, LOC103831682, LOC103831683, LOC103831697, LOC103831704,
LOC103831720, LOC103831756, LOC103831780, LOC103831784, LOC103831793, LOC103831803, LOC103831819, LOC103831863, LOC103831866, LOC103831867, LOC103831868, LOC103831892, LOC103831895, LOC103831899, LOC103831909, LOC103831911, LOC103831954, LOC103831973, LOC103831978, LOC103831997, LOC103832004, LOC103832011, LOC103832013, LOC103832016, LOC103832018,
LOC103832037, LOC103832046, LOC103832059, LOC103832060, LOC103832065, LOC103832071, LOC103832088, LOC103832104, LOC103832147, LOC103832165, LOC103832170, LOC103832189, LOC103832215, LOC103832226, LOC103832228, LOC103832246, LOC103832254, LOC103832258, LOC103832276, LOC103832287, LOC103832308, LOC103832333, LOC103832342, LOC103832347, LOC103832350,
LOC103832352, LOC103832353, LOC103832354, LOC103832397, LOC103832425, LOC103832441, LOC103832457, LOC103832461, LOC103832474, LOC103832510, LOC103832511, LOC103832539, LOC103832540, LOC103832563, LOC103832579, LOC103832591, LOC103832713, LOC103832727, LOC103832734, LOC103832772, LOC103832804, LOC103832807, LOC103832835, LOC103832839, LOC103832873,
LOC103832876, LOC103832882, LOC103832945, LOC103832970, LOC103832998, LOC103833039, LOC103833076, LOC103833093, LOC103833094, LOC103833109, LOC103833114, LOC103833164, LOC103833166, LOC103833168, LOC103833187, LOC103833190, LOC103833229, LOC103833236, LOC103833304, LOC103833388, LOC103833399, LOC103833400, LOC103833411, LOC103833412, LOC103833413,
LOC103833414, LOC103833420, LOC103833443, LOC103833481, LOC103833497, LOC103833522, LOC103833528, LOC103833540, LOC103833543, LOC103833566, LOC103833578, LOC103833588, LOC103833614, LOC103833616, LOC103833650, LOC103833664, LOC103833667, LOC103833675, LOC103833677, LOC103833684, LOC103833699, LOC103833731, LOC103833739, LOC103833745, LOC103833789,
LOC103833804, LOC103833813, LOC103833828, LOC103833891, LOC103833892, LOC103833896, LOC103833897, LOC103833903, LOC103833905, LOC103833912, LOC103833955, LOC103833957, LOC103833973, LOC103833979, LOC103833987, LOC103833989, LOC103834020, LOC103834075, LOC103834093, LOC103834101, LOC103834111, LOC103834112, LOC103834128, LOC103834135, LOC103834141,
LOC103834142, LOC103834156, LOC103834158, LOC103834172, LOC103834183, LOC103834208, LOC103834211, LOC103834220, LOC103834240, LOC103834244, LOC103834253, LOC103834312, LOC103834366, LOC103834395, LOC103834421, LOC103834426, LOC103834428, LOC103834439, LOC103834440, LOC103834441, LOC103834538, LOC103834647, LOC103834650, LOC103834664, LOC103834696,
LOC103834701, LOC103834752, LOC103834759, LOC103834778, LOC103834790, LOC103834791, LOC103834828, LOC103834853, LOC103834873, LOC103834884, LOC103834918, LOC103834920, LOC103834923, LOC103834935, LOC103834943, LOC103834982, LOC103834992, LOC103835057, LOC103835067, LOC103835147, LOC103835168, LOC103835171, LOC103835172, LOC103835177, LOC103835186,
LOC103835204, LOC103835208, LOC103835209, LOC103835238, LOC103835267, LOC103835288, LOC103835301, LOC103835311, LOC103835314, LOC103835322, LOC103835351, LOC103835386, LOC103835398, LOC103835408, LOC103835418, LOC103835474, LOC103835476, LOC103835478, LOC103835484, LOC103835501, LOC103835524, LOC103835526, LOC103835558, LOC103835588, LOC103835676,
LOC103835735, LOC103835739, LOC103835740, LOC103835765, LOC103835767, LOC103835796, LOC103835800, LOC103835806, LOC103835821, LOC103835831, LOC103835865, LOC103835874, LOC103835899, LOC103835901, LOC103835917, LOC103835951, LOC103835971, LOC103836025, LOC103836038, LOC103836044, LOC103836128, LOC103836129, LOC103836144, LOC103836159, LOC103836163,
LOC103836198, LOC103836259, LOC103836400, LOC103836401, LOC103836434, LOC103836439, LOC103836440, LOC103836441, LOC103836454, LOC103836455, LOC103836467, LOC103836469, LOC103836494, LOC103836506, LOC103836508, LOC103836512, LOC103836514, LOC103836574, LOC103836609, LOC103836630, LOC103836632, LOC103836645, LOC103836669, LOC103836672, LOC103836697,
LOC103836703, LOC103836710, LOC103836729, LOC103836739, LOC103836788, LOC103836824, LOC103836841, LOC103836878, LOC103836893, LOC103836897, LOC103836907, LOC103836910, LOC103836946, LOC103836952, LOC103836957, LOC103836958, LOC103836977, LOC103836982, LOC103836985, LOC103837007, LOC103837013, LOC103837016, LOC103837031, LOC103837052, LOC103837103,
LOC103837106, LOC103837129, LOC103837134, LOC103837142, LOC103837169, LOC103837187, LOC103837268, LOC103837277, LOC103837302, LOC103837310, LOC103837324, LOC103837365, LOC103837369, LOC103837370, LOC103837377, LOC103837405, LOC103837415, LOC103837424, LOC103837434, LOC103837445, LOC103837463, LOC103837466, LOC103837469, LOC103837482, LOC103837485,
LOC103837509, LOC103837511, LOC103837569, LOC103837571, LOC103837601, LOC103837602, LOC103837606, LOC103837610, LOC103837638, LOC103837667, LOC103837669, LOC103837670, LOC103837721, LOC103837738, LOC103837742, LOC103837776, LOC103837847, LOC103837868, LOC103837871, LOC103837876, LOC103837907, LOC103837936, LOC103837937, LOC103837950, LOC103837970,
LOC103837981, LOC103837990, LOC103838005, LOC103838039, LOC103838059, LOC103838116, LOC103838144, LOC103838155, LOC103838164, LOC103838203, LOC103838204, LOC103838210, LOC103838212, LOC103838223, LOC103838227, LOC103838240, LOC103838256, LOC103838257, LOC103838262, LOC103838265, LOC103838294, LOC103838295, LOC103838297, LOC103838299, LOC103838305,
LOC103838340, LOC103838349, LOC103838351, LOC103838362, LOC103838394, LOC103838416, LOC103838502, LOC103838511, LOC103838515, LOC103838559, LOC103838572, LOC103838606, LOC103838623, LOC103838652, LOC103838659, LOC103838684, LOC103838718, LOC103838719, LOC103838776, LOC103838810, LOC103838813, LOC103838856, LOC103838861, LOC103838914, LOC103838930,
LOC103838946, LOC103838956, LOC103838958, LOC103838959, LOC103839009, LOC103839024, LOC103839029, LOC103839030, LOC103839040, LOC103839051, LOC103839055, LOC103839056, LOC103839064, LOC103839066, LOC103839067, LOC103839068, LOC103839075, LOC103839090, LOC103839105, LOC103839108, LOC103839127, LOC103839141, LOC103839155, LOC103839161, LOC103839174,
LOC103839188, LOC103839189, LOC103839198, LOC103839236, LOC103839241, LOC103839260, LOC103839313, LOC103839325, LOC103839370, LOC103839436, LOC103839449, LOC103839464, LOC103839501, LOC103839511, LOC103839514, LOC103839555, LOC103839604, LOC103839619, LOC103839661, LOC103839679, LOC103839680, LOC103839711, LOC103839722, LOC103839735, LOC103839746,
LOC103839763, LOC103839780, LOC103839813, LOC103839903, LOC103839925, LOC103839928, LOC103839968, LOC103840008, LOC103840013, LOC103840034, LOC103840044, LOC103840067, LOC103840096, LOC103840106, LOC103840132, LOC103840138, LOC103840142, LOC103840171, LOC103840181, LOC103840224, LOC103840238, LOC103840386, LOC103840428, LOC103840429, LOC103840431,
LOC103840442, LOC103840453, LOC103840480, LOC103840482, LOC103840485, LOC103840509, LOC103840525, LOC103840580, LOC103840585, LOC103840598, LOC103840618, LOC103840621, LOC103840630, LOC103840646, LOC103840670, LOC103840688, LOC103840694, LOC103840718, LOC103840796, LOC103840799, LOC103840802, LOC103840805, LOC103840811, LOC103840828, LOC103840832,
LOC103840845, LOC103840906, LOC103840922, LOC103840966, LOC103840970, LOC103840971, LOC103840977, LOC103840978, LOC103840980, LOC103841052, LOC103841104, LOC103841114, LOC103841116, LOC103841131, LOC103841150, LOC103841157, LOC103841163, LOC103841216, LOC103841233, LOC103841286, LOC103841287, LOC103841311, LOC103841326, LOC103841334, LOC103841359,
LOC103841396, LOC103841401, LOC103841409, LOC103841462, LOC103841472, LOC103841507, LOC103841516, LOC103841529, LOC103841534, LOC103841550, LOC103841551, LOC103841554, LOC103841557, LOC103841562, LOC103841582, LOC103841612, LOC103841624, LOC103841641, LOC103841645, LOC103841652, LOC103841660, LOC103841661, LOC103841689, LOC103841699, LOC103841722,
LOC103841730, LOC103841731, LOC103841739, LOC103841740, LOC103841767, LOC103841801, LOC103841818, LOC103841829, LOC103841850, LOC103841933, LOC103841935, LOC103841940, LOC103841981, LOC103842031, LOC103842045, LOC103842049, LOC103842054, LOC103842076, LOC103842082, LOC103842112, LOC103842116, LOC103842117, LOC103842129, LOC103842167, LOC103842177,
LOC103842178, LOC103842199, LOC103842224, LOC103842236, LOC103842244, LOC103842257, LOC103842269, LOC103842278, LOC103842281, LOC103842298, LOC103842304, LOC103842306, LOC103842315, LOC103842324, LOC103842338, LOC103842355, LOC103842361, LOC103842377, LOC103842389, LOC103842408, LOC103842414, LOC103842429, LOC103842458, LOC103842477, LOC103842486,
LOC103842497, LOC103842498, LOC103842499, LOC103842506, LOC103842508, LOC103842514, LOC103842517, LOC103842525, LOC103842541, LOC103842588, LOC103842595, LOC103842616, LOC103842632, LOC103842652, LOC103842676, LOC103842689, LOC103842698, LOC103842746, LOC103842759, LOC103842762, LOC103842777, LOC103842785, LOC103842811, LOC103842822, LOC103842855,
LOC103842862, LOC103842872, LOC103842879, LOC103842881, LOC103842896, LOC103842904, LOC103842934, LOC103842935, LOC103842981, LOC103842991, LOC103843002, LOC103843008, LOC103843043, LOC103843054, LOC103843058, LOC103843083, LOC103843086, LOC103843096, LOC103843177, LOC103843180, LOC103843190, LOC103843257, LOC103843266, LOC103843270, LOC103843329,
LOC103843332, LOC103843343, LOC103843354, LOC103843356, LOC103843422, LOC103843426, LOC103843432, LOC103843434, LOC103843463, LOC103843464, LOC103843467, LOC103843497, LOC103843500, LOC103843505, LOC103843515, LOC103843518, LOC103843519, LOC103843528, LOC103843545, LOC103843560, LOC103843588, LOC103843589, LOC103843591, LOC103843593, LOC103843608,
LOC103843612, LOC103843617, LOC103843633, LOC103843649, LOC103843671, LOC103843672, LOC103843674, LOC103843679, LOC103843684, LOC103843691, LOC103843692, LOC103843697, LOC103843707, LOC103843729, LOC103843738, LOC103843765, LOC103843775, LOC103843815, LOC103843816, LOC103843859, LOC103843902, LOC103843913, LOC103843914, LOC103843922, LOC103843972,
LOC103843974, LOC103844015, LOC103844019, LOC103844064, LOC103844080, LOC103844091, LOC103844092, LOC103844138, LOC103844149, LOC103844161, LOC103844196, LOC103844198, LOC103844233, LOC103844234, LOC103844259, LOC103844268, LOC103844270, LOC103844285, LOC103844310, LOC103844323, LOC103844331, LOC103844339, LOC103844371, LOC103844378, LOC103844400,
LOC103844401, LOC103844426, LOC103844442, LOC103844463, LOC103844473, LOC103844488, LOC103844551, LOC103844555, LOC103844557, LOC103844558, LOC103844579, LOC103844582, LOC103844587, LOC103844595, LOC103844596, LOC103844602, LOC103844603, LOC103844604, LOC103844605, LOC103844622, LOC103844642, LOC103844644, LOC103844699, LOC103844725, LOC103844729,
LOC103844738, LOC103844752, LOC103844756, LOC103844776, LOC103844789, LOC103844794, LOC103844801, LOC103844868, LOC103844946, LOC103844969, LOC103844973, LOC103844996, LOC103845003, LOC103845023, LOC103845037, LOC103845041, LOC103845042, LOC103845047, LOC103845071, LOC103845095, LOC103845099, LOC103845100, LOC103845106, LOC103845117, LOC103845143,
LOC103845181, LOC103845185, LOC103845195, LOC103845218, LOC103845221, LOC103845247, LOC103845248, LOC103845250, LOC103845265, LOC103845270, LOC103845271, LOC103845272, LOC103845276, LOC103845311, LOC103845328, LOC103845332, LOC103845415, LOC103845416, LOC103845434, LOC103845446, LOC103845474, LOC103845480, LOC103845524, LOC103845525, LOC103845540,
LOC103845554, LOC103845559, LOC103845608, LOC103845618, LOC103845623, LOC103845630, LOC103845634, LOC103845645, LOC103845685, LOC103845700, LOC103845707, LOC103845753, LOC103845782, LOC103845791, LOC103845804, LOC103845810, LOC103845825, LOC103845836, LOC103845852, LOC103845855, LOC103845865, LOC103845867, LOC103845869, LOC103845875, LOC103845888,
LOC103845891, LOC103845911, LOC103845930, LOC103845957, LOC103845968, LOC103845975, LOC103846011, LOC103846013, LOC103846018, LOC103846022, LOC103846035, LOC103846076, LOC103846078, LOC103846080, LOC103846099, LOC103846109, LOC103846119, LOC103846160, LOC103846168, LOC103846176, LOC103846201, LOC103846231, LOC103846234, LOC103846261, LOC103846293,
LOC103846295, LOC103846367, LOC103846374, LOC103846389, LOC103846395, LOC103846396, LOC103846430, LOC103846468, LOC103846474, LOC103846476, LOC103846490, LOC103846520, LOC103846523, LOC103846524, LOC103846534, LOC103846579, LOC103846584, LOC103846587, LOC103846625, LOC103846686, LOC103846694, LOC103846695, LOC103846702, LOC103846756, LOC103846757,
LOC103846760, LOC103846822, LOC103846824, LOC103846843, LOC103846844, LOC103846860, LOC103846871, LOC103846873, LOC103846874, LOC103846891, LOC103846892, LOC103846909, LOC103846933, LOC103846936, LOC103846968, LOC103846977, LOC103846980, LOC103846991, LOC103847008, LOC103847013, LOC103847028, LOC103847030, LOC103847040, LOC103847085, LOC103847086,
LOC103847087, LOC103847119, LOC103847121, LOC103847123, LOC103847133, LOC103847153, LOC103847166, LOC103847167, LOC103847173, LOC103847175, LOC103847201, LOC103847205, LOC103847225, LOC103847235, LOC103847236, LOC103847241, LOC103847272, LOC103847273, LOC103847291, LOC103847296, LOC103847307, LOC103847337, LOC103847348, LOC103847360, LOC103847366,
LOC103847371, LOC103847375, LOC103847382, LOC103847398, LOC103847417, LOC103847419, LOC103847452, LOC103847475, LOC103847483, LOC103847487, LOC103847507, LOC103847508, LOC103847530, LOC103847541, LOC103847555, LOC103847557, LOC103847558, LOC103847575, LOC103847578, LOC103847581, LOC103847586, LOC103847595, LOC103847662, LOC103847670, LOC103847671,
LOC103847690, LOC103847716, LOC103847761, LOC103847768, LOC103847769, LOC103847772, LOC103847773, LOC103847837, LOC103847839, LOC103847862, LOC103847916, LOC103847962, LOC103847968, LOC103847980, LOC103847982, LOC103848014, LOC103848020, LOC103848030, LOC103848033, LOC103848046, LOC103848051, LOC103848094, LOC103848108, LOC103848152, LOC103848172,
LOC103848178, LOC103848180, LOC103848195, LOC103848208, LOC103848245, LOC103848257, LOC103848273, LOC103848292, LOC103848352, LOC103848353, LOC103848354, LOC103848405, LOC103848416, LOC103848423, LOC103848447, LOC103848448, LOC103848488, LOC103848500, LOC103848501, LOC103848504, LOC103848511, LOC103848523, LOC103848536, LOC103848551, LOC103848579,
LOC103848582, LOC103848593, LOC103848596, LOC103848644, LOC103848673, LOC103848701, LOC103848711, LOC103848748, LOC103848773, LOC103848811, LOC103848816, LOC103848837, LOC103848847, LOC103848859, LOC103848862, LOC103848880, LOC103848884, LOC103848893, LOC103848914, LOC103848933, LOC103848993, LOC103849038, LOC103849057, LOC103849062, LOC103849071,
LOC103849072, LOC103849078, LOC103849085, LOC103849095, LOC103849126, LOC103849146, LOC103849162, LOC103849206, LOC103849243, LOC103849253, LOC103849269, LOC103849273, LOC103849282, LOC103849310, LOC103849357, LOC103849359, LOC103849369, LOC103849384, LOC103849401, LOC103849417, LOC103849421, LOC103849481, LOC103849483, LOC103849484, LOC103849498,
LOC103849507, LOC103849509, LOC103849554, LOC103849567, LOC103849596, LOC103849612, LOC103849629, LOC103849634, LOC103849640, LOC103849642, LOC103849684, LOC103849691, LOC103849719, LOC103849727, LOC103849728, LOC103849732, LOC103849775, LOC103849793, LOC103849809, LOC103849824, LOC103849829, LOC103849830, LOC103849855, LOC103849859, LOC103849863,
LOC103849865, LOC103849909, LOC103849971, LOC103849980, LOC103850015, LOC103850040, LOC103850069, LOC103850073, LOC103850074, LOC103850077, LOC103850096, LOC103850098, LOC103850123, LOC103850130, LOC103850137, LOC103850165, LOC103850178, LOC103850180, LOC103850194, LOC103850233, LOC103850236, LOC103850238, LOC103850250, LOC103850263, LOC103850272,
LOC103850276, LOC103850296, LOC103850297, LOC103850299, LOC103850306, LOC103850332, LOC103850347, LOC103850349, LOC103850354, LOC103850356, LOC103850377, LOC103850406, LOC103850415, LOC103850429, LOC103850436, LOC103850445, LOC103850466, LOC103850513, LOC103850560, LOC103850572, LOC103850575, LOC103850580, LOC103850584, LOC103850618, LOC103850620,
LOC103850648, LOC103850676, LOC103850679, LOC103850680, LOC103850681, LOC103850687, LOC103850708, LOC103850710, LOC103850716, LOC103850721, LOC103850727, LOC103850744, LOC103850759, LOC103850763, LOC103850769, LOC103850780, LOC103850782, LOC103850798, LOC103850799, LOC103850804, LOC103850821, LOC103850828, LOC103850862, LOC103850875, LOC103850882,
LOC103850890, LOC103850909, LOC103850929, LOC103850941, LOC103850945, LOC103850953, LOC103850956, LOC103850961, LOC103850975, LOC103850981, LOC103850985, LOC103850998, LOC103851018, LOC103851032, LOC103851038, LOC103851065, LOC103851069, LOC103851079, LOC103851096, LOC103851114, LOC103851149, LOC103851166, LOC103851180, LOC103851181, LOC103851183
